One subsystem of EMBL GEMs Nocardiopsis salina YIM 90010, a genome-scale metabolic model of Nocardiopsis salina YIM 90010: 143 reactions and 91 genes.
The model file names no subsystems; reactions are grouped by the subsystem or pathway that their identifiers have in BiGG, VMH, KEGG or MetaCyc, so a group may be only a fragment of its pathway.

- 1,2-Diacyl-sn-glycerol (dihexadec-9-enoyl, n-C16:1) [periplasm] → 1,2-Diacyl-sn-glycerol (dihexadec-9-enoyl, n-C16:1) [cytosol]. 1,2 diacylglycerol transport via flipping (periplasm to cytoplasm, n-C16:1), no gene assigned.
- 2-Acyl-sn-glycero-3-phosphoethanolamine (n-C12:0) [periplasm] → 2-Acyl-sn-glycero-3-phosphoethanolamine (n-C12:0) [cytosol]. 2-Acyl-sn-glycero-3-phosphoethanolamine (n-C12:0) transporter via facilitated diffusion (periplasm), no gene assigned.
- 2-Acyl-sn-glycero-3-phosphoethanolamine (n-C14:0) [periplasm] → 2-Acyl-sn-glycero-3-phosphoethanolamine (n-C14:0) [cytosol]. 2-Acyl-sn-glycero-3-phosphoethanolamine (n-C14:0) transporter via facilitated diffusion (periplasm), no gene assigned.
- 2-Acyl-sn-glycero-3-phosphoethanolamine (n-C14:1) [periplasm] → 2-Acyl-sn-glycero-3-phosphoethanolamine (n-C14:1) [cytosol]. 2-Acyl-sn-glycero-3-phosphoethanolamine (n-C14:1) transporter via facilitated diffusion (periplasm), no gene assigned.
- 2-Acyl-sn-glycero-3-phosphoethanolamine (n-C16:0) [periplasm] → 2-Acyl-sn-glycero-3-phosphoethanolamine (n-C16:0) [cytosol]. 2-Acyl-sn-glycero-3-phosphoethanolamine (n-C16:0) transporter via facilitated diffusion (periplasm), no gene assigned.
- 2-Acyl-sn-glycero-3-phosphoethanolamine (n-C16:1) [periplasm] → 2-Acyl-sn-glycero-3-phosphoethanolamine (n-C16:1) [cytosol]. 2-Acyl-sn-glycero-3-phosphoethanolamine (n-C16:1) transporter via facilitated diffusion (periplasm), no gene assigned.
- 2-Acyl-sn-glycero-3-phosphoethanolamine (n-C18:0) [periplasm] → 2-Acyl-sn-glycero-3-phosphoethanolamine (n-C18:0) [cytosol]. 2-Acyl-sn-glycero-3-phosphoethanolamine (n-C18:0) transporter via facilitated diffusion (periplasm), no gene assigned.
- 2-Acyl-sn-glycero-3-phosphoethanolamine (n-C18:1) [periplasm] → 2-Acyl-sn-glycero-3-phosphoethanolamine (n-C18:1) [cytosol]. 2-Acyl-sn-glycero-3-phosphoethanolamine (n-C18:1) transporter via facilitated diffusion (periplasm), no gene assigned.
- 2-Acyl-sn-glycero-3-phosphoglycerol (n-C12:0) [periplasm] → 2-Acyl-sn-glycero-3-phosphoglycerol (n-C12:0) [cytosol]. 2-Acyl-sn-glycero-3-phosphoglycerol (n-C12:0) transporter via facilitated diffusion (periplasm), no gene assigned.
- 2-Acyl-sn-glycero-3-phosphoglycerol (n-C14:0) [periplasm] → 2-Acyl-sn-glycero-3-phosphoglycerol (n-C14:0) [cytosol]. 2-Acyl-sn-glycero-3-phosphoglycerol (n-C14:0) transporter via facilitated diffusion (periplasm), no gene assigned.
- 2-Acyl-sn-glycero-3-phosphoglycerol (n-C14:1) [periplasm] → 2-Acyl-sn-glycero-3-phosphoglycerol (n-C14:1) [cytosol]. 2-Acyl-sn-glycero-3-phosphoglycerol (n-C14:1) transporter via facilitated diffusion (periplasm), no gene assigned.
- 2-Acyl-sn-glycero-3-phosphoglycerol (n-C16:0) [periplasm] → 2-Acyl-sn-glycero-3-phosphoglycerol (n-C16:0) [cytosol]. 2-Acyl-sn-glycero-3-phosphoglycerol (n-C16:0) transporter via facilitated diffusion (periplasm), no gene assigned.
- 2-Acyl-sn-glycero-3-phosphoglycerol (n-C16:1) [periplasm] → 2-Acyl-sn-glycero-3-phosphoglycerol (n-C16:1) [cytosol]. 2-Acyl-sn-glycero-3-phosphoglycerol (n-C16:1) transporter via facilitated diffusion (periplasm), no gene assigned.
- 2-Acyl-sn-glycero-3-phosphoglycerol (n-C18:0) [periplasm] → 2-Acyl-sn-glycero-3-phosphoglycerol (n-C18:0) [cytosol]. 2-Acyl-sn-glycero-3-phosphoglycerol (n-C18:0) transporter via facilitated diffusion (periplasm), no gene assigned.
- 2-Acyl-sn-glycero-3-phosphoglycerol (n-C18:1) [periplasm] → 2-Acyl-sn-glycero-3-phosphoglycerol (n-C18:1) [cytosol]. 2-Acyl-sn-glycero-3-phosphoglycerol (n-C18:1) transporter via facilitated diffusion (periplasm), no gene assigned.
- H+ [periplasm] + 3,4-Dihydroxybenzoate [periplasm] ⇌ H+ [cytosol] + 3,4-Dihydroxybenzoate [cytosol]. 3,4DHBZ1t LPAREN pp RPAREN, encoded by WP_017613902.1.
- H+ [periplasm] + 3-Methylbutanoic acid [periplasm] → H+ [cytosol] + 3-Methylbutanoic acid [cytosol]. H+/Isovalerate symport (periplasm), encoded by WP_017614439.1.
- Sodium [periplasm] + 3-Methylbutanoic acid [periplasm] → Sodium [cytosol] + 3-Methylbutanoic acid [cytosol]. Na+/Isovalerate symport (periplasm), encoded by WP_017614439.1.
- H+ [periplasm] + 3-Oxoadipate [periplasm] ⇌ H+ [cytosol] + 3-Oxoadipate [cytosol]. 3OXOADPt LPAREN pp RPAREN, encoded by WP_017615667.1.
- H+ [periplasm] + 4-Hydroxybenzaldehyde [periplasm] → H+ [cytosol] + 4-Hydroxybenzaldehyde [cytosol]. 4-hydroxybenzoaldehyde transport in via proton symport  (periplasm), no gene assigned.
- H+ [periplasm] + 4-Hydroxyphenylacetate [periplasm] → H+ [cytosol] + 4-Hydroxyphenylacetate [cytosol]. 4 hydroxyphenylacetate transport in via proton symport periplasm, encoded by WP_017612156.1.
- 5-Dehydro-D-gluconate [periplasm] + H+ [periplasm] ⇌ 5-Dehydro-D-gluconate [cytosol] + H+ [cytosol]. 5-Dehydro-D-gluconate transport via proton symport, reversible (periplasm), encoded by WP_017611827.1 or WP_017612237.1.
- Acetoacetate [periplasm] + H+ [periplasm] ⇌ Acetoacetate [cytosol] + H+ [cytosol]. Acetoacetate transport via proton symport  (periplasm), encoded by WP_017614835.1.
- Acetate [periplasm] + H+ [periplasm] ⇌ Acetate [cytosol] + H+ [cytosol]. Acetate reversible transport via proton symport (periplasm), encoded by WP_017614439.1.
- Acetate [periplasm] + Sodium [periplasm] ⇌ Acetate [cytosol] + Sodium [cytosol]. Na+/Acetate symport (periplasm), encoded by WP_017613231.1 or WP_017614439.1.
- Adenine [periplasm] + H+ [periplasm] ⇌ Adenine [cytosol] + H+ [cytosol]. Adenine transport via proton symport (reversible) (periplasm), encoded by WP_017611764.1.
- 2-Oxoglutarate [periplasm] + H+ [periplasm] ⇌ 2-Oxoglutarate [cytosol] + H+ [cytosol]. 2-oxoglutarate reversible transport via symport (periplasm), encoded by WP_017615667.1.
- ATP [cytosol] + H2O [cytosol] + D-Alanyl-D-alanine [periplasm] → ADP [cytosol] + D-Alanyl-D-alanine [cytosol] + H+ [cytosol] + Phosphate [cytosol]. D-alanyl-D-alanine (DalaDala) transport via ABC system (periplasm), encoded by (WP_017611553.1 and WP_017611556.1 and WP_017615009.1 and WP_040703032.1 and WP_086002932.1) or (WP_017611553.1 and WP_017613404.1 and WP_017615009.1 and WP_040703032.1 and WP_086002932.1) or (WP_017612241.1 and WP_017612242.1 and WP_017612244.1 and WP_026118338.1 and WP_083931735.1) or (WP_017612241.1 and WP_017612242.1 and WP_017612244.1 and WP_040703032.1 and WP_083931735.1).
- ATP [cytosol] + H2O [cytosol] + L-Arginine [periplasm] → ADP [cytosol] + L-Arginine [cytosol] + H+ [cytosol] + Phosphate [cytosol]. L-arginine transport via ABC system (periplasm) (EC 3.6.3.21), encoded by WP_017612201.1 and WP_017612202.1.
- Ornithine [cytosol] + L-Arginine [periplasm] ⇌ L-Arginine [cytosol] + Ornithine [periplasm]. Arginine/ornithine antiporter (periplasm), encoded by WP_017612625.1.
- Arsenite [cytosol] + Sodium [periplasm] → Sodium [cytosol] + Arsenite [periplasm]. Arsenite transporter via sodium antiport (periplasm), encoded by WP_086002955.1.
- L-Aspartate [periplasm] + H+ [periplasm] → L-Aspartate [cytosol] + H+ [cytosol]. L-aspartate transport in via proton symport (periplasm), encoded by WP_017611700.1.
- H+ [periplasm] + Butanol [periplasm] ⇌ H+ [cytosol] + Butanol [cytosol]. Butanol transport via proton symport (periplasm), no gene assigned.
- ATP [cytosol] + H2O [cytosol] + Butanesulfonate [periplasm] → ADP [cytosol] + Butanesulfonate [cytosol] + H+ [cytosol] + Phosphate [cytosol]. Butanesulfonate transport via ABC system (periplasm), encoded by (WP_017612069.1 and WP_017612070.1 and WP_017612072.1) or (WP_017614492.1 and WP_017614493.1 and WP_026118624.1) or (WP_017614495.1 and WP_017615107.1 and WP_017615108.1).
- Butyrate (n-C4:0) [periplasm] + H+ [periplasm] ⇌ Butyrate (n-C4:0) [cytosol] + H+ [cytosol]. Butyrate transport via proton symport, reversible (periplasm), encoded by WP_017614439.1 or WP_017614835.1.
- Butyrate (n-C4:0) [periplasm] + Sodium [periplasm] → Butyrate (n-C4:0) [cytosol] + Sodium [cytosol]. Butyrate transport via sodium symport (periplasm), encoded by WP_017614439.1.
- H+ [periplasm] + Benzoate [periplasm] → H+ [cytosol] + Benzoate [cytosol]. Benzoate transport in via proton symport (periplasm), encoded by WP_017616017.1.
- ATP [cytosol] + H2O [cytosol] + Calcium [periplasm] → ADP [cytosol] + Calcium [cytosol] + H+ [cytosol] + Phosphate [cytosol]. Calcium transport via ABC system (periplasm) (EC 3.6.3.8), encoded by WP_017611917.1.
- ATP [cytosol] + H2O [cytosol] + Cys-Gly [periplasm] → ADP [cytosol] + Cys-Gly [cytosol] + H+ [cytosol] + Phosphate [cytosol]. L-Cysteinylglycine (Cys-Gly) transport via ABC system (periplasm), encoded by (WP_017612241.1 and WP_017612242.1 and WP_017612244.1 and WP_026118338.1 and WP_083931735.1) or (WP_017612241.1 and WP_017612242.1 and WP_017612244.1 and WP_040703032.1 and WP_083931735.1).
- ATP [cytosol] + H2O [cytosol] + Choline [periplasm] → ADP [cytosol] + Choline [cytosol] + H+ [cytosol] + Phosphate [cytosol]. Choline transport via ABC system (periplasm), encoded by WP_017611859.1 and WP_017616270.1 and WP_017616273.1.
- Choline [periplasm] + H+ [periplasm] → Choline [cytosol] + H+ [cytosol]. Choline transport via proton symport (periplasm), encoded by WP_017615349.1 or WP_040703874.1.
- CO2 [periplasm] ⇌ CO2 [cytosol]. CO2 transporter via diffusion (periplasm), spontaneous (no gene).
- ATP [cytosol] + H2O [cytosol] + L-Carnitine [periplasm] → ADP [cytosol] + L-Carnitine [cytosol] + H+ [cytosol] + Phosphate [cytosol]. L-carnitine transport via ABC system (periplasm), encoded by WP_017611859.1 and WP_017616270.1 and WP_017616273.1.
- L-Carnitine [periplasm] + H+ [periplasm] ⇌ L-Carnitine [cytosol] + H+ [cytosol]. L-carnitine outward transport (H+ antiport), encoded by WP_017615626.1.
- ATP [cytosol] + H2O [cytosol] + D-Carnitine [periplasm] → ADP [cytosol] + D-Carnitine [cytosol] + H+ [cytosol] + Phosphate [cytosol]. D-carnitine transport via ABC system (periplasm), no gene assigned.
- D-Carnitine [periplasm] + H+ [periplasm] ⇌ D-Carnitine [cytosol] + H+ [cytosol]. D-carnitine outward transport (H+ antiport), encoded by WP_017615626.1.
- ATP [cytosol] + H2O [cytosol] + Crotonobetaine [periplasm] → ADP [cytosol] + Crotonobetaine [cytosol] + H+ [cytosol] + Phosphate [cytosol]. Crotonobetaine transport via ABC system (periplasm), no gene assigned.
- Crotonobetaine [periplasm] + H+ [periplasm] ⇌ Crotonobetaine [cytosol] + H+ [cytosol]. Cronobetaine outward transport (H+ antiport), encoded by WP_017615626.1.
- D-Alanine [periplasm] + H+ [periplasm] → D-Alanine [cytosol] + H+ [cytosol]. D-alanine transport in via proton symport (periplasm), no gene assigned.
- 2-Dehydro-3-deoxy-D-gluconate [periplasm] + H+ [periplasm] ⇌ 2-Dehydro-3-deoxy-D-gluconate [cytosol] + H+ [cytosol]. 2-dehydro-3-deoxy-D-gluconate transport via proton symport, reversible (periplasm), encoded by WP_017611978.1.
- H+ [periplasm] + D-Lactate [periplasm] ⇌ H+ [cytosol] + D-Lactate [cytosol]. D-lactate transport via proton symport (periplasm), encoded by WP_083931875.1.
- ATP [cytosol] + H2O [cytosol] + Ethanesulfonate [periplasm] → ADP [cytosol] + Ethanesulfonate [cytosol] + H+ [cytosol] + Phosphate [cytosol]. Ethanesulfonate transport via ABC system (periplasm), encoded by (WP_017612069.1 and WP_017612070.1 and WP_017612072.1) or (WP_017612384.1 and WP_017612385.1 and WP_083931733.1) or (WP_017614495.1 and WP_017615107.1 and WP_017615108.1).
- Ethanol [periplasm] ⇌ Ethanol [cytosol]. Ethanol reversible transport via diffusion (periplasm), spontaneous (no gene).
- ATP [cytosol] + CoA [cytosol] + H+ [periplasm] + Isobutyrate [periplasm] → AMP [cytosol] + H+ [cytosol] + Diphosphate [cytosol] + Isobutyryl-CoA [cytosol]. Fatty-acid--CoA ligase (isobutanoate transport via vectoral Co-A coupling), no gene assigned.
- Formaldehyde [periplasm] ⇌ Formaldehyde [cytosol]. Formaldehyde transport via diffusion (periplasm), spontaneous (no gene).
- GTP [cytosol] + H2O [cytosol] + Fe2+ [periplasm] → Fe2+ [cytosol] + GDP [cytosol] + H+ [cytosol] + Phosphate [cytosol]. Iron (II) transport via ABC system (GTP) (periplasm), encoded by WP_017612793.1.
- GTP [cytosol] + H2O [cytosol] + Fe3+ [periplasm] → Fe3+ [cytosol] + GDP [cytosol] + H+ [cytosol] + Phosphate [cytosol]. Iron (III) transport via ABC system (GTP) (periplasm), encoded by WP_017612793.1.
- ATP [cytosol] + Enterochelin [cytosol] + H2O [cytosol] → ADP [cytosol] + H+ [cytosol] + Phosphate [cytosol] + Enterochelin [periplasm]. Enterochelin transport2 via ABC system periplasm, encoded by WP_017615865.1.
- Enterochelin [cytosol] + H+ [periplasm] → H+ [cytosol] + Enterochelin [periplasm]. Enterochelin transport (secretion), encoded by WP_017611882.1.
- D-Galactose [periplasm] + H+ [periplasm] → D-Galactose [cytosol] + H+ [cytosol]. D-galactose transport in via proton symport (periplasm), encoded by WP_017615159.1.
- D-Galacturonate [periplasm] + H+ [periplasm] ⇌ D-Galacturonate [cytosol] + H+ [cytosol]. D-galacturonate transport via proton symport, reversible (periplasm), encoded by WP_017614985.1.
- ATP [cytosol] + H2O [cytosol] + D-Glucose [periplasm] → ADP [cytosol] + D-Glucose [cytosol] + H+ [cytosol] + Phosphate [cytosol]. D-glucose transport via ABC system (periplasm) (EC 3.6.3.17), encoded by WP_017613494.1 and WP_017613496.1 and WP_017615154.1 and WP_086002940.1.
- D-Gluconate [periplasm] + H+ [periplasm] ⇌ D-Gluconate [cytosol] + H+ [cytosol]. D-gluconate transport via proton symport, reversible (periplasm), encoded by WP_017611827.1 or WP_017612237.1 or WP_017614773.1.
- D-Glucose [periplasm] + H+ [periplasm] → D-Glucose [cytosol] + H+ [cytosol]. D-glucose transport in via proton symport (periplasm), encoded by WP_017611691.1 or WP_017615159.1.
- D-Glucuronate [periplasm] + H+ [periplasm] ⇌ D-Glucuronate [cytosol] + H+ [cytosol]. D-glucuronate transport via proton symport, reversible (periplasm), encoded by WP_017614985.1.
- ATP [cytosol] + H2O [cytosol] + L-Glutamine [periplasm] → ADP [cytosol] + L-Glutamine [cytosol] + H+ [cytosol] + Phosphate [cytosol]. L-glutamine transport via ABC system (periplasm) (EC 3.6.3.21), encoded by (WP_017612201.1 and WP_017612202.1) or (WP_017615889.1 and WP_017615890.1 and WP_017615891.1 and WP_017615894.1 and WP_026118738.1).
- L-Glutamate [periplasm] + H+ [periplasm] ⇌ L-Glutamate [cytosol] + H+ [cytosol]. L-glutamate transport via proton symport, reversible (periplasm), encoded by WP_017611700.1.
- ATP [cytosol] + H2O [cytosol] + Glycine betaine [periplasm] → ADP [cytosol] + Glycine betaine [cytosol] + H+ [cytosol] + Phosphate [cytosol]. Glycine betaine transport via ABC system (periplasm), encoded by WP_017611859.1 and WP_017616270.1 and WP_017616273.1.
- Glycine betaine [periplasm] + H+ [periplasm] → Glycine betaine [cytosol] + H+ [cytosol]. Glycine betaine transport via proton symport (periplasm), encoded by WP_017615626.1.
- Glycolate [periplasm] + H+ [periplasm] ⇌ Glycolate [cytosol] + H+ [cytosol]. Glycolate transport via proton symport, reversible (periplasm), encoded by WP_083931875.1.
- Glycolate [periplasm] + Sodium [periplasm] → Glycolate [cytosol] + Sodium [cytosol]. Glycolate transport via sodium symport (periplasm), encoded by WP_017613231.1.
- Glycerol [cytosol] ⇌ Glycerol [periplasm]. Glycerol transport via channel (periplasm), spontaneous (no gene).
- Guanine [periplasm] ⇌ Guanine [cytosol]. Guanine transport via diffusion (periplasm), no gene assigned.
- H2O [periplasm] ⇌ H2O [cytosol]. H2O transport via diffusion (periplasm), spontaneous (no gene).
- H2 [periplasm] ⇌ H2 [cytosol]. Hydrogen transport diffusion (periplasm), spontaneous (no gene).
- H+ [periplasm] + Hexanoate (n-C6:0) [periplasm] ⇌ H+ [cytosol] + Hexanoate (n-C6:0) [cytosol]. Hexanoate transport via proton symport, reversible (periplasm), encoded by WP_017614835.1.
- Hypoxanthine [periplasm] ⇌ Hypoxanthine [cytosol]. Hypoxanthine transport (periplasm), no gene assigned.
- H+ [periplasm] + L-Idonate [periplasm] ⇌ H+ [cytosol] + L-Idonate [cytosol]. L-idonate transport via proton symport, reversible (periplasm) (EC 3.6.3), encoded by WP_017611827.1 or WP_017612237.1.
- H+ [periplasm] + L-Isoleucine [periplasm] ⇌ H+ [cytosol] + L-Isoleucine [cytosol]. L-isoleucine reversible transport via proton symport (periplasm), no gene assigned.
- Myo-Inositol [periplasm] + Sodium [periplasm] → Myo-Inositol [cytosol] + Sodium [cytosol]. Na+/myo-inositol symporter (periplasm), encoded by WP_017612374.1.
- ATP [cytosol] + H2O [cytosol] + Isethionic acid [periplasm] → ADP [cytosol] + H+ [cytosol] + Isethionic acid [cytosol] + Phosphate [cytosol]. Isethionate transport via ABC system (periplasm), encoded by (WP_017612069.1 and WP_017612070.1 and WP_017612072.1) or (WP_017612384.1 and WP_017612385.1 and WP_083931733.1) or (WP_017614492.1 and WP_017614493.1 and WP_026118624.1) or (WP_017614495.1 and WP_017615107.1 and WP_017615108.1).
- Lactose [cytosol] + H+ [periplasm] → H+ [cytosol] + Lactose [periplasm]. Lactose transport via proton aniport (periplasm), encoded by WP_017615162.1 or WP_017615828.1.
- ATP [cytosol] + H2O [cytosol] + L-Leucine [periplasm] → ADP [cytosol] + H+ [cytosol] + L-Leucine [cytosol] + Phosphate [cytosol]. L-leucine transport via ABC system (periplasm), encoded by WP_017615889.1 and WP_017615890.1 and WP_017615891.1 and WP_017615894.1 and WP_026118738.1.
- H+ [periplasm] + L-Lactate [periplasm] ⇌ H+ [cytosol] + L-Lactate [cytosol]. L-lactate reversible transport via proton symport (periplasm), encoded by WP_083931875.1.
- ATP [cytosol] + H2O [cytosol] + L-Lysine [periplasm] → ADP [cytosol] + H+ [cytosol] + L-Lysine [cytosol] + Phosphate [cytosol]. L-lysine transport via ABC system (periplasm) (EC 3.6.3.21), encoded by WP_017612201.1 and WP_017612202.1.
- Methanol [periplasm] ⇌ Methanol [cytosol]. Methanol reversible transport via diffusion (periplasm), spontaneous (no gene).
- H+ [periplasm] + Mn2+ [periplasm] → H+ [cytosol] + Mn2+ [cytosol]. Manganese (Mn+2) transport in via proton symport (periplasm), encoded by WP_017611704.1 and WP_017611705.1 and WP_017611706.1.
- ATP [cytosol] + H2O [cytosol] + Methanesulfonate [periplasm] → ADP [cytosol] + H+ [cytosol] + Methanesulfonate [cytosol] + Phosphate [cytosol]. Methanesulfonate transport via ABC system (periplasm), encoded by (WP_017612069.1 and WP_017612070.1 and WP_017612072.1) or (WP_017612384.1 and WP_017612385.1 and WP_083931733.1) or (WP_017614495.1 and WP_017615107.1 and WP_017615108.1).
- M-Xylene [periplasm] ⇌ M-Xylene [cytosol]. XYLtpp, no gene assigned.
- Formate [cytosol] + Oxalate [periplasm] ⇌ Oxalate [cytosol] + Formate [periplasm]. Oxalate:Formate antiporter (periplasm), no gene assigned.
- ATP [cytosol] + H2O [cytosol] + 1,2-dihexadec-9-enoyl-sn-glycerol 3-phosphate [cytosol] → ADP [cytosol] + H+ [cytosol] + Phosphate [cytosol] + 1,2-dihexadec-9-enoyl-sn-glycerol 3-phosphate [periplasm]. Phosphatidate transport via ABC system (n-C16:1, periplasm), encoded by WP_017611672.1 or WP_026118174.1.
- H+ [periplasm] + Phenylacetaldehyde [periplasm] ⇌ H+ [cytosol] + Phenylacetaldehyde [cytosol]. Phenylacetaldehyde reversible transport via proton symport (periplasm), no gene assigned.
- Sodium [periplasm] + Phenylacetic acid [periplasm] ⇌ Sodium [cytosol] + Phenylacetic acid [cytosol]. Phenylacetic acid transport via sodium symport MSF, no gene assigned.
- ATP [cytosol] + H2O [cytosol] + Phosphatidylethanolamine (didodecanoyl, n-C12:0) [cytosol] → ADP [cytosol] + H+ [cytosol] + Phosphate [cytosol] + Phosphatidylethanolamine (didodecanoyl, n-C12:0) [periplasm]. Phosphatidylethanolamine transport via ABC system (n-C12:0, periplasm), encoded by WP_017611672.1 or WP_017615866.1 or WP_026118174.1.
- ATP [cytosol] + H2O [cytosol] + Phosphatidylethanolamine (ditetradecanoyl, n-C14:0) [cytosol] → ADP [cytosol] + H+ [cytosol] + Phosphate [cytosol] + Phosphatidylethanolamine (ditetradecanoyl, n-C14:0) [periplasm]. Phosphatidylethanolamine transport via ABC system (n-C14:0, periplasm), encoded by WP_017611672.1 or WP_026118174.1.
- ATP [cytosol] + H2O [cytosol] + Phosphatidylethanolamine (ditetradec-7-enoyl, n-C14:1) [cytosol] → ADP [cytosol] + H+ [cytosol] + Phosphate [cytosol] + Phosphatidylethanolamine (ditetradec-7-enoyl, n-C14:1) [periplasm]. Phosphatidylethanolamine transport via ABC system (n-C14:1, periplasm), encoded by WP_017611672.1 or WP_026118174.1.
- ATP [cytosol] + H2O [cytosol] + Phosphatidylethanolamine (dihexadecanoyl, n-C16:0) [cytosol] → ADP [cytosol] + H+ [cytosol] + Phosphate [cytosol] + Phosphatidylethanolamine (dihexadecanoyl, n-C16:0) [periplasm]. Phosphatidylethanolamine transport via ABC system (n-C16:0, periplasm), encoded by WP_017611672.1 or WP_017615866.1 or WP_026118174.1.
- ATP [cytosol] + H2O [cytosol] + Phosphatidylethanolamine (dihexadec-9enoyl, n-C16:1) [cytosol] → ADP [cytosol] + H+ [cytosol] + Phosphate [cytosol] + Phosphatidylethanolamine (dihexadec-9enoyl, n-C16:1) [periplasm]. Phosphatidylethanolamine transport via ABC system (n-C16:1, periplasm), encoded by WP_017611672.1 or WP_017615866.1 or WP_026118174.1.
- ATP [cytosol] + H2O [cytosol] + Phosphatidylethanolamine (dioctadecanoyl, n-C18:0) [cytosol] → ADP [cytosol] + H+ [cytosol] + Phosphate [cytosol] + Phosphatidylethanolamine (dioctadecanoyl, n-C18:0) [periplasm]. Phosphatidylethanolamine transport via ABC system (n-C18:0, periplasm), encoded by WP_017611672.1 or WP_017615866.1 or WP_026118174.1.
- ATP [cytosol] + H2O [cytosol] + Phosphatidylethanolamine (dioctadec-11-enoyl, n-C18:1) [cytosol] → ADP [cytosol] + H+ [cytosol] + Phosphate [cytosol] + Phosphatidylethanolamine (dioctadec-11-enoyl, n-C18:1) [periplasm]. Phosphatidylethanolamine transport via ABC system (n-C18:1, periplasm), encoded by WP_017611672.1 or WP_017615866.1 or WP_026118174.1.
- ATP [cytosol] + H2O [cytosol] + Phosphatidylglycerol (didodecanoyl, n-C12:0) [cytosol] → ADP [cytosol] + H+ [cytosol] + Phosphate [cytosol] + Phosphatidylglycerol (didodecanoyl, n-C12:0) [periplasm]. Phosphatidylglycerol transport via ABC system (n-C12:0, periplasm), encoded by WP_017611672.1 or WP_026118174.1.
- ATP [cytosol] + H2O [cytosol] + Phosphatidylglycerol (ditetradecanoyl, n-C14:0) [cytosol] → ADP [cytosol] + H+ [cytosol] + Phosphate [cytosol] + Phosphatidylglycerol (ditetradecanoyl, n-C14:0) [periplasm]. Phosphatidylglycerol transport via ABC system (n-C14:0, periplasm), encoded by WP_017611672.1 or WP_026118174.1.
- ATP [cytosol] + H2O [cytosol] + Phosphatidylglycerol (ditetradec-7-enoyl, n-C14:1) [cytosol] → ADP [cytosol] + H+ [cytosol] + Phosphate [cytosol] + Phosphatidylglycerol (ditetradec-7-enoyl, n-C14:1) [periplasm]. Phosphatidylglycerol transport via ABC system (n-C14:1, periplasm), encoded by WP_017611672.1 or WP_026118174.1.
- ATP [cytosol] + H2O [cytosol] + Phosphatidylglycerol (dihexadecanoyl, n-C16:0) [cytosol] → ADP [cytosol] + H+ [cytosol] + Phosphate [cytosol] + Phosphatidylglycerol (dihexadecanoyl, n-C16:0) [periplasm]. Phosphatidylglycerol transport via ABC system (n-C16:0, periplasm), encoded by WP_017611672.1 or WP_026118174.1.
- ATP [cytosol] + H2O [cytosol] + Phosphatidylglycerol (dihexadec-9-enoyl, n-C16:1) [cytosol] → ADP [cytosol] + H+ [cytosol] + Phosphate [cytosol] + Phosphatidylglycerol (dihexadec-9-enoyl, n-C16:1) [periplasm]. Phosphatidylglycerol transport via ABC system (n-C16:1, periplasm), encoded by WP_017611672.1 or WP_026118174.1.
- ATP [cytosol] + H2O [cytosol] + Phosphatidylglycerol (dioctadecanoyl, n-C18:0) [cytosol] → ADP [cytosol] + H+ [cytosol] + Phosphate [cytosol] + Phosphatidylglycerol (dioctadecanoyl, n-C18:0) [periplasm]. Phosphatidylglycerol transport via ABC system (n-C18:0, periplasm), encoded by WP_017611672.1 or WP_026118174.1.
- ATP [cytosol] + H2O [cytosol] + Phosphatidylglycerol (dioctadec-11-enoyl, n-C18:1) [cytosol] → ADP [cytosol] + H+ [cytosol] + Phosphate [cytosol] + Phosphatidylglycerol (dioctadec-11-enoyl, n-C18:1) [periplasm]. Phosphatidylglycerol transport via ABC system (n-C18:1, periplasm), encoded by WP_017611672.1 or WP_026118174.1.
- ATP [cytosol] + H2O [cytosol] + Phosphatidylglycerophosphate (dihexadecanoyl, n-C16:0) [cytosol] → ADP [cytosol] + H+ [cytosol] + Phosphate [cytosol] + Phosphatidylglycerophosphate (dihexadecanoyl, n-C16:0) [periplasm]. Phosphatidylglycerophosphate transport via ABC system (n-C16:0, periplasm), encoded by WP_017611672.1 or WP_017615866.1 or WP_026118174.1.
- ATP [cytosol] + H2O [cytosol] + Protoheme [cytosol] → ADP [cytosol] + H+ [cytosol] + Phosphate [cytosol] + Protoheme [periplasm]. Protoheme transport via ABC system (periplasm) (EC 3.6.3.41), no gene assigned.
- H2O [cytosol] + Diphosphate [cytosol] → 2 Phosphate [cytosol] + H+ [periplasm]. Inorganic diphosphatase (one proton translocation) (periplasm) (EC 3.6.1.1), encoded by WP_017615698.1.
- H+ [periplasm] + Propionate (n-C3:0) [periplasm] → H+ [cytosol] + Propionate (n-C3:0) [cytosol]. H+/Propionate symporter (periplasm), encoded by WP_017614439.1.
- Sodium [periplasm] + Propionate (n-C3:0) [periplasm] → Sodium [cytosol] + Propionate (n-C3:0) [cytosol]. Na+/Propionate symporter (periplasm), encoded by WP_017614439.1 or WP_017615242.1.
- ATP [cytosol] + H2O [cytosol] + L-Proline [periplasm] → ADP [cytosol] + H+ [cytosol] + Phosphate [cytosol] + L-Proline [cytosol]. L-proline transport via ABC system (periplasm), encoded by (WP_017611859.1 and WP_017616270.1 and WP_017616273.1) or (WP_017615889.1 and WP_017615890.1 and WP_017615891.1 and WP_017615894.1 and WP_026118738.1).
- H+ [periplasm] + L-Proline [periplasm] ⇌ H+ [cytosol] + L-Proline [cytosol]. L-proline reversible transport via proton symport (periplasm), encoded by WP_017615626.1.
- ATP [cytosol] + H2O [cytosol] + L-Prolinylglycine [periplasm] → ADP [cytosol] + H+ [cytosol] + Phosphate [cytosol] + L-Prolinylglycine [cytosol]. L-Prolinylglycine (Pro-Gly) transport via ABC system (periplasm), encoded by (WP_017612241.1 and WP_017612242.1 and WP_017612244.1 and WP_026118338.1 and WP_083931735.1) or (WP_017612241.1 and WP_017612242.1 and WP_017612244.1 and WP_040703032.1 and WP_083931735.1).
- Sodium [periplasm] + L-Proline [periplasm] → Sodium [cytosol] + L-Proline [cytosol]. Na+/Proline-L symporter (periplasm), encoded by WP_017615242.1.
- ATP [cytosol] + H2O [cytosol] + Putrescine [periplasm] → ADP [cytosol] + H+ [cytosol] + Phosphate [cytosol] + Putrescine [cytosol]. Putrescine transport via ABC system (periplasm) (EC 3.6.3.31), encoded by WP_017614990.1.
- H+ [periplasm] + Pyruvate [periplasm] ⇌ H+ [cytosol] + Pyruvate [cytosol]. Pyruvate reversible transport via proton symport (periplasm), encoded by WP_017614439.1.
- Sodium [periplasm] + Pyruvate [periplasm] → Sodium [cytosol] + Pyruvate [cytosol]. Pyruvate transport via sodium symport, encoded by WP_017614439.1.
- ATP [cytosol] + H2O [cytosol] + D-Ribose [periplasm] → ADP [cytosol] + H+ [cytosol] + Phosphate [cytosol] + D-Ribose [cytosol]. D-ribose transport via ABC system (periplasm) (EC 3.6.3.17), encoded by WP_017616328.1.
- ATP [cytosol] + H2O [cytosol] + Salmochelin-S4 [cytosol] → ADP [cytosol] + H+ [cytosol] + Phosphate [cytosol] + Salmochelin-S4 [periplasm]. Salmochelin S4 transport via ABC system periplasm, encoded by WP_017615865.1.
- H+ [periplasm] + Shikimate [periplasm] → H+ [cytosol] + Shikimate [cytosol]. Shikimate transport in via proton symport (periplasm), encoded by WP_017612645.1 or WP_017614118.1.
- ATP [cytosol] + H2O [cytosol] + Sulfoacetate [periplasm] → ADP [cytosol] + H+ [cytosol] + Phosphate [cytosol] + Sulfoacetate [cytosol]. Sulfoacetate transport via ABC system (periplasm), encoded by (WP_017612069.1 and WP_017612070.1 and WP_017612072.1) or (WP_017614495.1 and WP_017615107.1 and WP_017615108.1).
- ATP [cytosol] + H2O [cytosol] + Taurine [periplasm] → ADP [cytosol] + H+ [cytosol] + Phosphate [cytosol] + Taurine [cytosol]. Taurine transport via ABC system (periplasm) (EC 3.6.3.36), encoded by (WP_017612069.1 and WP_017612070.1 and WP_017612072.1) or (WP_017612384.1 and WP_017612385.1 and WP_083931733.1) or (WP_017614492.1 and WP_017614493.1 and WP_026118624.1) or (WP_017614495.1 and WP_017615107.1 and WP_017615108.1).
- Toluene [periplasm] ⇌ Toluene [cytosol]. Toluene transport via diffusion, no gene assigned.
- H+ [periplasm] + L-Tyrosine [periplasm] ⇌ H+ [cytosol] + L-Tyrosine [cytosol]. L-tyrosine reversible transport via proton symport (periplasm), encoded by WP_017611555.1.
- H+ [periplasm] + 4-Hydroxybenzoate [periplasm] ⇌ 4-Hydroxybenzoate [cytosol] + H+ [cytosol]. UHBZ1t LPAREN pp RPAREN, encoded by WP_017613902.1.
- Urea [periplasm] ⇌ Urea [cytosol]. Urea transport via facilitate diffusion (periplasm), no gene assigned.
- H+ [periplasm] + L-Valine [periplasm] ⇌ H+ [cytosol] + L-Valine [cytosol]. L-valine reversible transport via proton symport (periplasm), no gene assigned.
- H+ [periplasm] + Vanillate [periplasm] ⇌ H+ [cytosol] + Vanillate [cytosol]. Vanillateproton symport transport, encoded by WP_017612284.1.
- H+ [periplasm] + Vanillin [periplasm] ⇌ H+ [cytosol] + Vanillin [cytosol]. Vanillinproton symport transport, encoded by WP_017612284.1.
- L-Arabinose [periplasm] + H+ [periplasm] ⇌ L-Arabinose [cytosol] + H+ [cytosol]. L-arabinose transport via proton symport (periplasm), encoded by WP_017615159.1.
- L-Arabinose [cytosol] + H+ [periplasm] → H+ [cytosol] + L-Arabinose [periplasm]. L-arabinose transport via proton antiport (periplasm), encoded by WP_017615162.1 or WP_017615828.1.
- H+ [periplasm] + Arsenate [periplasm] ⇌ Arsenate [cytosol] + H+ [cytosol]. Arsenate reversible transport via symport (periplasm), no gene assigned.
- Arsenate [cytosol] + Sodium [periplasm] → Sodium [cytosol] + Arsenate [periplasm]. Arsenate transporter via sodium antiport (periplasm), encoded by WP_086002955.1.
- H+ [periplasm] + D Arabinose [periplasm] → H+ [cytosol] + D Arabinose [cytosol]. D-arabinose transport via proton symport (periplasm), encoded by WP_017615159.1.
- H+ [periplasm] + D Arabinose [cytosol] → H+ [cytosol] + D Arabinose [periplasm]. D-arabinose transport via proton antiport (periplasm), encoded by WP_017615082.1 or WP_017615162.1 or WP_017615828.1.
- ATP [cytosol] + Reduced glutathione [cytosol] + H2O [cytosol] → ADP [cytosol] + H+ [cytosol] + Phosphate [cytosol] + Reduced glutathione [periplasm]. Glutathione export via ABC system (cytoplasm to periplasm), encoded by WP_017613163.1.
- ATP [cytosol] + H2O [cytosol] + Reduced glutathione [periplasm] → ADP [cytosol] + Reduced glutathione [cytosol] + H+ [cytosol] + Phosphate [cytosol]. Reduced glutathione via ABC system (periplasm), encoded by (WP_017611777.1 and WP_017611779.1 and WP_017612912.1 and WP_026118338.1) or (WP_017611777.1 and WP_017612911.1 and WP_017612912.1 and WP_026118338.1) or (WP_017611777.1 and WP_017612911.1 and WP_026118338.1 and WP_083931728.1) or (WP_017611779.1 and WP_017612912.1 and WP_017613409.1 and WP_026118338.1) or (WP_017612290.1 and WP_017612911.1 and WP_017612912.1 and WP_026118338.1).
- H+ [periplasm] + Melibiose [periplasm] → H+ [cytosol] + Melibiose [cytosol]. Melibiose transport in via symport (periplasm), encoded by WP_017611747.1.
- Melibiose [cytosol] + H+ [periplasm] → H+ [cytosol] + Melibiose [periplasm]. Melibiose transport in via antiport (periplasm), encoded by WP_017615162.1 or WP_017615828.1.
- L-Threonine [cytosol] + H+ [periplasm] → H+ [cytosol] + L-Threonine [periplasm]. L-threonine efflux transport via proton antiport (periplasm), encoded by WP_017614464.1.
- H+ [periplasm] + L-Threonine [periplasm] ⇌ H+ [cytosol] + L-Threonine [cytosol]. L-threonine reversible transport via proton symport (periplasm), no gene assigned.

Genes: WP_017613902.1, WP_017614439.1, WP_017615667.1, WP_017612156.1, WP_017611827.1, WP_017612237.1, WP_017614835.1, WP_017613231.1, WP_017611764.1, WP_017611553.1, WP_017611556.1, WP_017615009.1, WP_040703032.1, WP_086002932.1, WP_017613404.1, WP_017612241.1, WP_017612242.1, WP_017612244.1, WP_026118338.1, WP_083931735.1, WP_017615159.1, WP_017615162.1, WP_017615828.1, WP_017612201.1, WP_017612202.1, WP_017612625.1, WP_086002955.1, WP_017611700.1, WP_017612069.1, WP_017612070.1, WP_017612072.1, WP_017614492.1, WP_017614493.1, WP_026118624.1, WP_017614495.1, WP_017615107.1, WP_017615108.1, WP_017616017.1, WP_017611917.1, WP_017611859.1, WP_017616270.1, WP_017616273.1, WP_017615349.1, WP_040703874.1, WP_017615626.1, WP_017615082.1, WP_017611978.1, WP_083931875.1, WP_017612384.1, WP_017612385.1, WP_083931733.1, WP_017612793.1, WP_017615865.1, WP_017611882.1, WP_017614985.1, WP_017613494.1, WP_017613496.1, WP_017615154.1, WP_086002940.1, WP_017614773.1, WP_017611691.1, WP_017615889.1, WP_017615890.1, WP_017615891.1, WP_017615894.1, WP_026118738.1, WP_017613163.1, WP_017611777.1, WP_017611779.1, WP_017612912.1, WP_017612911.1, WP_083931728.1, WP_017613409.1, WP_017612290.1, WP_017612374.1, WP_017611747.1, WP_017611704.1, WP_017611705.1, WP_017611706.1, WP_017611672.1, WP_026118174.1, WP_017615866.1, WP_017615698.1, WP_017615242.1, WP_017614990.1, WP_017616328.1, WP_017612645.1, WP_017614118.1, WP_017614464.1, WP_017611555.1, WP_017612284.1

Subsystem: Transport, Inner Membrane